Organism: Thiocystis violascens DSM 198, genome GCF_000227745.2 (Gammaproteobacteria); 22 of 26 orthologous groups of one pathway present.

- AlaS, Alanyl-tRNA synthetase (COG0013; EC 6.1.1.7): THIVI_RS03630 (WP_014777288.1, 868 aa)
  tRNA(Ala) + L-alanine + ATP = L-alanyl-tRNA(Ala) + AMP + diphosphate
- ArgS, Arginyl-tRNA synthetase (COG0018; EC 6.1.1.19): THIVI_RS18360 (WP_014780028.1, 594 aa)
  tRNA(Arg) + L-arginine + ATP = L-arginyl-tRNA(Arg) + AMP + diphosphate
- AspS, Aspartyl-tRNA synthetase (COG0173; EC 6.1.1.12): THIVI_RS05010 (WP_014777543.1, 592 aa)
  tRNA(Asp) + L-aspartate + ATP = L-aspartyl-tRNA(Asp) + AMP + diphosphate
- CysS, Cysteinyl-tRNA synthetase (COG0215; EC 6.1.1.16): THIVI_RS10025 (WP_014778486.1, 462 aa)
  tRNA(Cys) + L-cysteine + ATP = L-cysteinyl-tRNA(Cys) + AMP + diphosphate
- GatA, Asp-tRNAAsn/Glu-tRNAGln amidotransferase A subunit or related amidase (COG0154; EC 6.3.5.7): THIVI_RS18510 (WP_014780056.1, 484 aa)
  L-glutamyl-tRNA(Gln) + L-glutamine + ATP + H2O = L-glutaminyl-tRNA(Gln) + L-glutamate + ADP + phosphate + H(+)
- GatB, Asp-tRNAAsn/Glu-tRNAGln amidotransferase B subunit (COG0064): THIVI_RS16655 (WP_014779708.1, 477 aa)
- GatC, Asp-tRNAAsn/Glu-tRNAGln amidotransferase C subunit (COG0721): THIVI_RS18515 (WP_014780057.1, 95 aa)
- GlyS, Glycyl-tRNA synthetase beta subunit (COG0751; EC 6.1.1.14): THIVI_RS13745 (WP_014779180.1, 692 aa)
  tRNA(Gly) + glycine + ATP = glycyl-tRNA(Gly) + AMP + diphosphate
- GlyQ, Glycyl-tRNA synthetase alpha subunit (COG0752; EC 6.1.1.14): THIVI_RS13750 (WP_014779181.1, 301 aa)
  tRNA(Gly) + glycine + ATP = glycyl-tRNA(Gly) + AMP + diphosphate
- HisS, Histidyl-tRNA synthetase (COG0124; EC 6.1.1.21): THIVI_RS13250 (WP_014779079.1, 417 aa)
  tRNA(His) + L-histidine + ATP = L-histidyl-tRNA(His) + AMP + diphosphate + H(+)
- IleS, Isoleucyl-tRNA synthetase (COG0060; EC 6.1.1.5): THIVI_RS15625 (WP_014779513.1, 943 aa)
  tRNA(Ile) + L-isoleucine + ATP = L-isoleucyl-tRNA(Ile) + AMP + diphosphate
- LeuS, Leucyl-tRNA synthetase (COG0495; EC 6.1.1.4): THIVI_RS04805 (WP_014777508.1, 852 aa)
  tRNA(Leu) + L-leucine + ATP = L-leucyl-tRNA(Leu) + AMP + diphosphate
- LysU, Lysyl-tRNA synthetase (class II) (COG1190; EC 6.1.1.6): THIVI_RS06355 (WP_014777805.1, 512 aa)
  tRNA(Lys) + L-lysine + ATP = L-lysyl-tRNA(Lys) + AMP + diphosphate
- MetG, Methionyl-tRNA synthetase (COG0143; EC 6.1.1.10): THIVI_RS16255 (WP_014779629.1, 682 aa)
  tRNA(Met) + L-methionine + ATP = L-methionyl-tRNA(Met) + AMP + diphosphate
- PheS, Phenylalanyl-tRNA synthetase alpha subunit (COG0016; EC 6.1.1.20): THIVI_RS07545 (WP_014778017.1, 343 aa)
  tRNA(Phe) + L-phenylalanine + ATP = L-phenylalanyl-tRNA(Phe) + AMP + diphosphate + H(+)
- PheT, Phenylalanyl-tRNA synthetase beta subunit (COG0072; EC 6.1.1.20): THIVI_RS07540 (WP_014778016.1, 792 aa)
  tRNA(Phe) + L-phenylalanine + ATP = L-phenylalanyl-tRNA(Phe) + AMP + diphosphate + H(+)
- ProS, Prolyl-tRNA synthetase (COG0442; EC 6.1.1.15): THIVI_RS04905 (WP_014777523.1, 573 aa)
  tRNA(Pro) + L-proline + ATP = L-prolyl-tRNA(Pro) + AMP + diphosphate
- SerS, Seryl-tRNA synthetase (COG0172; EC 6.1.1.11): THIVI_RS04515 (WP_014777448.1, 425 aa)
  (1) tRNA(Ser) + L-serine + ATP = L-seryl-tRNA(Ser) + AMP + diphosphate + H(+). (2) tRNA(Sec) + L-serine + ATP = L-seryl-tRNA(Sec) + AMP + diphosphate + H(+)
- TrpS, Tryptophanyl-tRNA synthetase (COG0180; EC 6.1.1.2): THIVI_RS05600 (WP_014777663.1, 405 aa)
  tRNA(Trp) + L-tryptophan + ATP = L-tryptophyl-tRNA(Trp) + AMP + diphosphate + H(+)
- TyrS, Tyrosyl-tRNA synthetase (COG0162; EC 6.1.1.1): THIVI_RS14960 (WP_014779379.1, 400 aa)
  tRNA(Tyr) + L-tyrosine + ATP = L-tyrosyl-tRNA(Tyr) + AMP + diphosphate + H(+)
- ThrS, Threonyl-tRNA synthetase (COG0441; EC 6.1.1.3): THIVI_RS07565 (WP_014778021.1, 639 aa)
  tRNA(Thr) + L-threonine + ATP = L-threonyl-tRNA(Thr) + AMP + diphosphate + H(+)
- ValS, Valyl-tRNA synthetase (COG0525; EC 6.1.1.9): THIVI_RS16945 (WP_014779761.1, 949 aa)
  tRNA(Val) + L-valine + ATP = L-valyl-tRNA(Val) + AMP + diphosphate
Not found in this genome: AsnS (COG0017), GRS1 (COG0423), LysS (COG1384), SepRS (COG2024)

Pathway or system: Aminoacyl-tRNA synthetases.
